Glyoxylate Metabolism in Candidimonas nitroreducens SC 089
Subsystem of EMBL GEMs Candidimonas nitroreducens SC 089, a genome-scale metabolic model of Candidimonas nitroreducens SC 089. It holds 4 reactions and 6 genes.
The model file names no subsystems; reactions are grouped by the subsystem or pathway that their identifiers have in BiGG, VMH, KEGG or MetaCyc, so a group may be only a fragment of its pathway.

1. Glyoxalate carboligase (GLXCL), EC 4.1.1.47
   2 Glyoxylate + H+ => 2-Hydroxy-3-oxopropanoate + CO2  (cytosol)
   Genes: WP_088602303.1

2. Glycerate kinase (GLYCK), EC 2.7.1.31
   ATP + (R)-Glycerate => 3-Phospho-D-glycerate + ADP + H+  (cytosol)
   Genes: WP_088601431.1

3. Glycolate dehydrogenase (NAD) (GLYCLTDx), EC 1.1.1.79
   Glyoxylate + H+ + NADH => Glycolate + NAD+  (cytosol)
   Genes: WP_088601800.1 or WP_088603143.1 or WP_088605318.1 or WP_088605676.1

4. Glycolate dehydrogenase (NADP) (GLYCLTDy), EC 1.1.1.79
   Glyoxylate + H+ + NADPH => Glycolate + NADP+  (cytosol)
   Genes: WP_088601800.1 or WP_088603143.1 or WP_088605318.1 or WP_088605676.1